Folate transport and metabolism - Brucella suis 1330
KEGG pathway bms04981
Organism: Brucella suis 1330 (Prokaryotes > Bacteria > Alphaproteobacteria > Brucella)
Projected from a reference pathway through KEGG orthologs, so not all of it need apply to this organism.
Class: Organismal Systems > Digestive system

Genes
- BR1723: 5-formyltetrahydrofolate cyclo-ligase family protein [K01934; EC 6.3.3.2]
- folA (BR1398): dihydrofolate reductase [K00287; EC 1.5.1.3]
- glyA (BR0765): serine hydroxymethyltransferase [K00600; EC 2.1.2.1]
- thyA (BR1399): thymidylate synthase [K00560; EC 2.1.1.45]
- metH (BR0188): 5-methyltetrahydrofolate--homocysteine methyltransferase [K00548; EC 2.1.1.13]
